L-lysine biosynthesis via DAP pathway in Actinokineospora terrae

Class: Amino-acid biosynthesis. Proteins placed by automatic annotation (unreviewed entries).

Sub-pathway: (S)-tetrahydrodipicolinate from L-aspartate
Step 1 of 4: aspartate kinase (EC 2.7.2.4). Genes: SAMN04487818_101590 (A0A1H9LGG5), SAMN04487818_1122 (A0A1H9WYK1), SAMN04487818_116130 (A0A1H9XL04)
  L-aspartate + ATP = 4-phospho-L-aspartate + ADP [RHEA:23776]
Step 3 of 4: 4-hydroxy-tetrahydrodipicolinate synthase (EC 4.3.3.7). Genes: dapA (SAMN04487818_106294, A0A1H9TIW2), dapA (SAMN04487818_1129, A0A1H9WZ90)
  L-aspartate 4-semialdehyde + pyruvate = (2S,4S)-4-hydroxy-2,3,4,5-tetrahydrodipicolinate + H2O + H(+) [RHEA:34171]
Step 4 of 4: 4-hydroxy-tetrahydrodipicolinate reductase (EC 1.17.1.8). Genes: dapB (SAMN04487818_106276, A0A1H9TGC7)
  (S)-2,3,4,5-tetrahydrodipicolinate + NADP(+) + H2O = (2S,4S)-4-hydroxy-2,3,4,5-tetrahydrodipicolinate + NADPH + H(+) [RHEA:35331]
  (S)-2,3,4,5-tetrahydrodipicolinate + NAD(+) + H2O = (2S,4S)-4-hydroxy-2,3,4,5-tetrahydrodipicolinate + NADH + H(+) [RHEA:35323]

Sub-pathway: LL-2,6-diaminopimelate from (S)-tetrahydrodipicolinate (succinylase route)
Step 1 of 3: 2,3,4,5-tetrahydropyridine-2,6-dicarboxylate N-succinyltransferase (EC 2.3.1.117). Genes: dapD (SAMN04487818_114141, A0A1H9XDT6)
  (S)-2,3,4,5-tetrahydrodipicolinate + succinyl-CoA + H2O = (S)-2-succinylamino-6-oxoheptanedioate + CoA [RHEA:17325]

Sub-pathway: DL-2,6-diaminopimelate from LL-2,6-diaminopimelate
Step 1 of 1: diaminopimelate epimerase (EC 5.1.1.7). Genes: dapF (SAMN04487818_12059, A0A1H9XR46)
  (2S,6S)-2,6-diaminopimelate = meso-2,6-diaminopimelate [RHEA:15393]

Sub-pathway: L-lysine from DL-2,6-diaminopimelate
Step 1 of 1: diaminopimelate decarboxylase (EC 4.1.1.20). Genes: lysA (SAMN04487818_103145, A0A1H9NUE8)
  meso-2,6-diaminopimelate + H(+) = L-lysine + CO2 [RHEA:15101]
